Target: Ccnq
Organism: Mus musculus (translated from human by orthology)
Evidence: text mining, prediction, high-throughput screens or automatic expansion of pathway diagrams; not curated as such by hand
Identifier: Q8QZR8
Protein name: Cyclin-Q

Text-mined or predicted regulation:
Transcription factors without a cited paper, each regulates transcription of Ccnq: Ctcf, Stat1, Tfap2c [PAZAR, DoRothEA confidence D]; E2f4 [ARACNe-GTEx, PAZAR, DoRothEA confidence D]